Histidine metabolism - Komagataeibacter oboediens
KEGG pathway koi00340
Organism: Komagataeibacter oboediens (Prokaryotes > Bacteria > Alphaproteobacteria > Komagataeibacter)
Projected from a reference pathway through KEGG orthologs, so not all of it need apply to this organism.
Class: Metabolism > Amino acid metabolism

Histidine biosynthesis, PRPP => histidine (module M00026, complete in this genome):
(1) 5-Phospho-alpha-D-ribose 1-diphosphate <=> 1-(5-Phospho-D-ribosyl)-ATP. 1-(5-Phospho-D-ribosyl)-ATP + Diphosphate <=> ATP + 5-Phospho-alpha-D-ribose 1-diphosphate (R01071, EC 2.4.2.17). Catalysed by ATP phosphoribosyltransferase: hisG (LV478_03520); ATP phosphoribosyltransferase regulatory subunit: LV478_08140.
(2) 1-(5-Phospho-D-ribosyl)-ATP => Phosphoribosyl-AMP. 1-(5-Phospho-D-ribosyl)-ATP + H2O <=> Phosphoribosyl-AMP + Diphosphate (R04035, EC 3.6.1.31). Catalysed by phosphoribosyl-ATP pyrophosphohydrolase: LV478_03240.
(3) Phosphoribosyl-AMP => 5-(5-Phospho-D-ribosylaminoformimino)-1-(5-phosphoribosyl)-imidazole-4-carboxamide. Phosphoribosyl-AMP + H2O <=> 5-(5-Phospho-D-ribosylaminoformimino)-1-(5-phosphoribosyl)-imidazole-4-carboxamide (R04037, EC 3.5.4.19). Catalysed by phosphoribosyl-AMP cyclohydrolase: hisI (LV478_15735).
(4) 5-(5-Phospho-D-ribosylaminoformimino)-1-(5-phosphoribosyl)-imidazole-4-carboxamide <=> N-(5'-Phospho-D-1'-ribulosylformimino)-5-amino-1-(5''-phospho-D-ribosyl)-4-imidazolecarboxamide (R04640, EC 5.3.1.16). Catalysed by phosphoribosylformimino-5-aminoimidazole carboxamide ribotide isomerase: hisA (LV478_03230).
(5) N-(5'-Phospho-D-1'-ribulosylformimino)-5-amino-1-(5''-phospho-D-ribosyl)-4-imidazolecarboxamide => D-erythro-1-(Imidazol-4-yl)glycerol 3-phosphate. N-(5'-Phospho-D-1'-ribulosylformimino)-5-amino-1-(5''-phospho-D-ribosyl)-4-imidazolecarboxamide + L-Glutamine <=> D-erythro-1-(Imidazol-4-yl)glycerol 3-phosphate + 1-(5'-Phosphoribosyl)-5-amino-4-imidazolecarboxamide + L-Glutamate (R04558, EC 4.3.2.10). Catalysed by imidazole glycerol-phosphate synthase subunit HisF: hisF (LV478_03235); imidazole glycerol-phosphate synthase subunit HisH: hisH (LV478_03225).
(6) D-erythro-1-(Imidazol-4-yl)glycerol 3-phosphate => 3-(Imidazol-4-yl)-2-oxopropyl phosphate. D-erythro-1-(Imidazol-4-yl)glycerol 3-phosphate <=> 3-(Imidazol-4-yl)-2-oxopropyl phosphate + H2O (R03457, EC 4.2.1.19). Catalysed by imidazoleglycerol-phosphate dehydratase: hisB (LV478_03215).
(7) 3-(Imidazol-4-yl)-2-oxopropyl phosphate <=> L-Histidinol phosphate. L-Histidinol phosphate + 2-Oxoglutarate <=> 3-(Imidazol-4-yl)-2-oxopropyl phosphate + L-Glutamate (R03243, EC 2.6.1.9). Catalysed by histidinol-phosphate aminotransferase: hisC (LV478_06785).
(8) L-Histidinol phosphate => L-Histidinol. L-Histidinol phosphate + H2O <=> L-Histidinol + Orthophosphate (R03013, EC 3.1.3.15). Catalysed by histidinol-phosphatase: LV478_16265.
(9) L-Histidinol => L-Histidinal. L-Histidinol + NAD+ <=> L-Histidinal + NADH + H+ (R03012, EC 1.1.1.23). Catalysed by histidinol dehydrogenase: hisD (LV478_03525).
(10) L-Histidinal => L-Histidine. L-Histidinal + H2O + NAD+ <=> L-Histidine + NADH + H+ (R01163, EC 1.1.1.23). Catalysed by histidinol dehydrogenase: hisD.

Modules complete in this genome:
* Histidine biosynthesis, PRPP => histidine (M00026)
